Purine metabolism in Leptospira alexanderi serovar Manhao 3 str L 60
Subsystem of EMBL GEMs Leptospira alexanderi serovar Manhao 3 str L 60, a genome-scale metabolic model of Leptospira alexanderi serovar Manhao 3 str L 60. It holds 3 reactions.
The model file names no subsystems; reactions are grouped by the subsystem or pathway that their identifiers have in BiGG, VMH, KEGG or MetaCyc, so a group may be only a fragment of its pathway.

- 5-Amino-1-(5-Phospho-D-ribosyl)imidazole-4-carboxamide + ATP + Formate -> ADP + 5-Formamido-1-(5-phospho-D-ribosyl)imidazole-4-carboxamide + Phosphate in the cytosol. AICART2 (EC 6.3.4.23), no gene assigned.
- ATP + Deoxyadenosine -> ADP + DAMP + H+ in the cytosol. Deoxyadenosine kinase (EC 2.7.1.76), no gene assigned.
- ATP + Deoxyguanosine -> ADP + DGMP + H+ in the cytosol. Deoxyguanosine kinase (EC 2.7.1.113, 2.7.1.145, 2.7.1.74), no gene assigned.